2021364.4 (emmamglass/bacterialvaginosis_interactions): Phenylalanine, tyrosine and tryptophan biosynthesis
Organism: Bifidobacteriaceae bacterium N170
14 reactions and 17 genes.
The model file names no subsystems; reactions are grouped by the subsystem or pathway that their identifiers have in BiGG, VMH, KEGG or MetaCyc, so a group may be only a fragment of its pathway.
The model names genes by KEGG entries, such as daa:AKL17_1428. These are probably homologs, not this organism's own genes.

1. ANPRT (rxn38274_c), EC 2.4.2.18
   Anthranilate + PRPP → N-5-phosphoribosyl-anthranilate + PPi + H+  (cytosol)
   Genes: daa:AKL17_1428

2. Pra Isomerase (rxn28082_c), EC 5.3.1.24
   N-5-phosphoribosyl-anthranilate ⇌ 1-(2-carboxyphenylamino)-1-deoxyribulose 5-phosphate  (cytosol)
   Genes: arf:AR1Y2_1678

3. 1-(2-Carboxyphenylamino)-1-Deoxy-D-Ribulose-5-Phosphate Carboxy-Lyase(Cyclizing) (rxn02507_c), EC 4.1.1.48
   1-(2-carboxyphenylamino)-1-deoxyribulose 5-phosphate + H+ → H2O + CO2 + Indoleglycerol phosphate  (cytosol)

4. L-Arogenate hydro-lyase (decarboxylating) (rxn19253_c), EC 4.2.1.51, 4.2.1.91
   Pretyrosine + H+ → L-Phenylalanine + H2O + CO2  (cytosol)
   Genes: gvg:HMPREF0421_21122 or bbay:A4V04_08065 or vbr:A6E01_16510

5. Dahpsyn-Rxn.N (rxn38069_c), EC 2.5.1.54, 4.1.2.15
   H2O + Phosphoenolpyruvate + D-Erythrose4-phosphate → DAHP + Phosphate  (cytosol)
   Genes: gvh:HMPREF9231_1207 or gva:HMPREF0424_0218 or gvg:HMPREF0421_20347

6. 3-Dehydroquinate-Synthase-Rxn.D (rxn32559_c), EC 4.2.3.4
   DAHP → Phosphate + 5-Dehydroquinate  (cytosol)
   Genes: gvg:HMPREF0421_21086

7. 3-DEHYDROQUINATE-DEHYDRATASE-RXN (rxn30580_c), EC 4.2.1.10
   5-Dehydroquinate ⇌ 3-Dehydroshikimate + H2O  (cytosol)
   Genes: gvh:HMPREF9231_0451

8. Shikimate 5-Dehydrogenase (rxn27110_c), EC 1.1.1.25, 1.1.1.282
   Shikimate + NADP ⇌ NADPH + H+ + 3-Dehydroshikimate  (cytosol)
   Genes: gvh:HMPREF9231_0799 or ptp:RCA23_c30470

9. ATP:shikimate 3-phosphotransferase (rxn38710_c), EC 2.7.1.71
   ATP + Shikimate ⇌ ADP + H+ + 3-phosphoshikimate  (cytosol)
   Genes: gvg:HMPREF0421_21086

10. 3-Phosphoshikimate 1-Carboxyvinyltransferase (rxn33166_c), EC 2.5.1.19
   3-phosphoshikimate + Phosphoenolpyruvate → 5-O--1-Carboxyvinyl-3-phosphoshikimate + Phosphate  (cytosol)
   Genes: gvh:HMPREF9231_0977

11. Chorismate Synthase (rxn32460_c), EC 4.2.3.5
   5-O--1-Carboxyvinyl-3-phosphoshikimate → Phosphate + Chorismate  (cytosol)
   Genes: gvh:HMPREF9231_0449

12. Chorismate Mutase (rxn33299_c), EC 5.4.99.5
   Chorismate → Prephenate  (cytosol)
   Genes: gvg:HMPREF0421_21122 or gvh:HMPREF9231_1339 or jar:G7057_06415

13. Prephenate Dehydratase (rxn33346_c), EC 4.2.1.51, 4.2.1.91
   Prephenate + H+ → Phenylpyruvate + H2O + CO2  (cytosol)
   Genes: gvg:HMPREF0421_21122 or bbay:A4V04_08065 or vbr:A6E01_16510

14. Prephenate Dehydrogenase (rxn33078_c), EC 1.3.1.12
   NAD + Prephenate → NADH + CO2 + p-hydroxyphenylpyruvate  (cytosol)
   Genes: gvg:HMPREF0421_21121

Genes: daa:AKL17_1428, gvg:HMPREF0421_21122, bbay:A4V04_08065, vbr:A6E01_16510, gvh:HMPREF9231_1339, jar:G7057_06415, gvh:HMPREF9231_0977, gvh:HMPREF9231_1207, gva:HMPREF0424_0218, gvg:HMPREF0421_20347, arf:AR1Y2_1678, gvh:HMPREF9231_0451, gvh:HMPREF9231_0799, ptp:RCA23_c30470, gvh:HMPREF9231_0449, gvg:HMPREF0421_21086, gvg:HMPREF0421_21121